Type V secretion system in Stanieria cyanosphaera PCC 7437

Genome GCF_000317575.1 (Cyanobacteriota); 2 of 4 orthologous groups present.

- FhaC, Two-partner (type Vb) secretion system  protein, HlyB/FhaC/ShlB/HecB family (COG2831): STA7437_RS04045 (WP_015192101.1, 561 aa), STA7437_RS08770 (WP_015193028.1, 593 aa), STA7437_RS12960 (WP_015193843.1, 561 aa), STA7437_RS20435 (WP_015195289.1, 591 aa), STA7437_RS21945 (WP_216087071.1, 574 aa)
- TamB, Autotransporter translocation and assembly protein TamB (COG2911): STA7437_RS18225 (WP_015194864.1, 1817 aa), STA7437_RS21650 (WP_015195529.1, 1837 aa)
Not found in this genome: Hia (COG5295), EstA (COG5571)
